Heme synthesis in Megamonas rupellensis DSM 19944
Subsystem of AGORA2 Megamonas rupellensis DSM 19944, a genome-scale metabolic model of Megamonas rupellensis DSM 19944, version 2.01. It holds 4 reactions and 4 genes.
Reactions are grouped by the subsystem they have in other AGORA2 strains.

1. glutamate-1-semialdehyde aminotransferase (G1SAT), EC 5.4.3.8
   L-Glutamate 1-semialdehyde ⇌ 5-Amino-4-oxopentanoate  (cytoplasm)
   Genes: hemL [F553_RS0101810]

2. Porphobilinogen Synthase (PPBNGS), EC 4.2.1.24
   2 5-Amino-4-oxopentanoate → 2 H2O + H+ + Porphobilinogen  (cytoplasm)
   Genes: hemB [F553_RS0108000]

3. Hydroxymethylbilane Synthase (HMBS), EC 2.5.1.61, 4.3.1.8
   H2O + 4 Porphobilinogen → Hydroxymethylbilane + 4 Ammonium  (cytoplasm)
   Genes: hemC [F553_RS0108010]

4. Uroporphyrinogen-Iii Synthase (UPP3S), EC 4.2.1.75
   Hydroxymethylbilane → H2O + Uroporphyrinogen III  (cytoplasm)
   Genes: cobA [F553_RS0108005]

Genes: hemL, hemC, hemB, cobA